Staphylococcus delphini IVB6220
===============================

Carbohydrate-active enzymes of this genome, by CAZy family (locus or protein name [GenBank protein]).
Taxonomy ID: 53344
Lineage: cellular organisms; Bacteria; Bacillati; Bacillota; Bacilli; Caryophanales; Staphylococcaceae; Staphylococcus; Staphylococcus intermedius group
Glycoside Hydrolases (GH) in 14 proteins; GlycosylTransferases (GT) in 30 proteins; Carbohydrate Esterases (CE) in 2 proteins; Carbohydrate-Binding Modules (CBM) in 3 proteins

GH1 (1): MUA34_03665 (LacG) [UXS37554.1]
GH4 (1): MUA34_12420 [UXS36784.1]
GH13 (2): MUA34_12245 (TreC) [UXS36751.1]; MUA34_00840 [UXS37029.1]
GH20 (2): MUA34_01055 (fragment) [UXS37070.1]; MUA34_01060 (fragment) [UXS37071.1]
GH29 (1): MUA34_02245 [UXS37284.1]
GH32 (1): MUA34_04465 [UXS37693.1]
GH35 (1): MUA34_00940 [UXS37048.1]
GH73 (4): MUA34_09635 [UXS36288.1]; MUA34_05895 [UXS37929.1]; MUA34_03140 [UXS37452.1]; MUA34_01900 [UXS37224.1]
GHnc (1): MUA34_02195 [UXS37274.1]
GT2 (5): MUA34_01080 (IcaA) [UXS37075.1]; MUA34_10870 [UXS36518.1]; MUA34_01980 [UXS37236.1]; MUA34_09595 [UXS36281.1]; MUA34_01975 [UXS38083.1]
GT4 (11): MUA34_00500 [UXS36970.1]; MUA34_00690 (GtfA) [UXS37002.1]; MUA34_02000 [UXS37240.1]; MUA34_09565 [UXS36275.1]; MUA34_00510 [UXS36971.1]; MUA34_01985 (fragment) [UXS37237.1]; MUA34_01990 (fragment) [UXS37238.1]; MUA34_02800 [UXS37389.1]; MUA34_01630 [UXS37175.1]; MUA34_07465 (BshA) [UXS35889.1]; MUA34_00520 [UXS36973.1]
GT8 (3): MUA34_00695 (GtfB) (fragment) [UXS37003.1]; MUA34_00700 (fragment) [UXS37004.1]; MUA34_01340 (GtfB) [UXS37120.1]
GT26 (1): MUA34_11220 [UXS36585.1]
GT28 (2): MUA34_09850 [UXS36327.1]; MUA34_07625 [UXS35919.1]
GT51 (3): MUA34_06095 [UXS37967.1]; MUA34_07505 [UXS35897.1]; MUA34_04880 (SgtB) [UXS37770.1]
GT119 (2): MUA34_04245 [UXS37656.1]; MUA34_09220 [UXS36213.1]
GTnc (1): MUA34_10915 [UXS36527.1]
GTnc+GT4 (1): MUA34_09580 [UXS36278.1]
CE4 (1): MUA34_01070 (IcaB) [UXS37073.1]
CE9 (1): MUA34_00965 (NagA) [UXS37053.1]
CBM50 (1): MUA34_07355 (EbpS) [UXS35869.1]
CBM50+CBM50 (1): MUA34_11080 [UXS36558.1]
CBM50+CBM50+CBM50 (1): MUA34_12310 [UXS36763.1]